Organism: Ethanoligenens harbinense YUAN-3, genome GCF_000178115.2 (Clostridia); 1 of 2 orthologous groups of one pathway present.

- AdhE, Succinate-semialdehyde dehydrogenase (COG1012; EC 1.2.1.16): ETHHA_RS02955 (WP_013484527.1, 494 aa), ETHHA_RS03180 (WP_013484570.1, 480 aa), ETHHA_RS03435 (WP_013484619.1, 484 aa), ETHHA_RS07000 (WP_013485278.1, 871 aa)
Not found in this genome: PutA (COG0506)

Pathway or system: Proline degradation.
